Pathway: Valine, leucine and isoleucine biosynthesis - Campylobacter curvus
KEGG pathway ccv00290
Organism: Campylobacter curvus (Prokaryotes > Bacteria > Campylobacterota > Campylobacter)
Genes are placed on KEGG's reference pathway by orthology. The organism may not use every step.
Class: Metabolism > Amino acid metabolism

Valine/isoleucine biosynthesis, pyruvate => valine / 2-oxobutanoate => isoleucine (module M00019, complete in this genome)
Step 1: Pyruvate => (S)-2-Acetolactate. (S)-2-Acetolactate + CO2 <=> 2 Pyruvate (R00226, EC 2.2.1.6). Catalysed by acetolactate synthase I/II/III large subunit: ilvI (CCV52592_1428); acetolactate synthase I/III small subunit: ilvH (CCV52592_1429).
Step 2: (S)-2-Acetolactate <=> 3-Hydroxy-3-methyl-2-oxobutanoic acid (R05071, EC 1.1.1.86). Catalysed by ketol-acid reductoisomerase: ilvC (CCV52592_1581).
Step 3: 3-Hydroxy-3-methyl-2-oxobutanoic acid <=> (R)-2,3-Dihydroxy-3-methylbutanoate. (R)-2,3-Dihydroxy-3-methylbutanoate + NADP+ <=> 3-Hydroxy-3-methyl-2-oxobutanoic acid + NADPH + H+ (R04440, EC 1.1.1.86). Catalysed by ketol-acid reductoisomerase: ilvC.
  Alternative to steps 2-3: (S)-2-Acetolactate => (R)-2,3-Dihydroxy-3-methylbutanoate. (R)-2,3-Dihydroxy-3-methylbutanoate + NADP+ <=> (S)-2-Acetolactate + NADPH + H+ (R04439, EC 1.1.1.86). Catalysed by ketol-acid reductoisomerase: ilvC.
Step 4: (R)-2,3-Dihydroxy-3-methylbutanoate => 3-Methyl-2-oxobutanoic acid. (R)-2,3-Dihydroxy-3-methylbutanoate <=> 3-Methyl-2-oxobutanoic acid + H2O (R04441, EC 4.2.1.9). Catalysed by dihydroxy-acid dehydratase: ilvD (CCV52592_2036).
Step 5: 3-Methyl-2-oxobutanoic acid => L-Valine. L-Valine + 2-Oxoglutarate <=> 3-Methyl-2-oxobutanoic acid + L-Glutamate (R01214, EC 2.6.1.42). Catalysed by branched-chain amino acid aminotransferase: ilvE (CCV52592_0855).
Step 6: New starting compound: 2-Oxobutanoate => (S)-2-Aceto-2-hydroxybutanoate. Pyruvate + 2-Oxobutanoate <=> (S)-2-Aceto-2-hydroxybutanoate + CO2 (R08648, EC 2.2.1.6). Catalysed by acetolactate synthase I/II/III large subunit: ilvI; acetolactate synthase I/III small subunit: ilvH.
Step 7: (S)-2-Aceto-2-hydroxybutanoate <=> (R)-3-Hydroxy-3-methyl-2-oxopentanoate (R05069, EC 1.1.1.86). Catalysed by ketol-acid reductoisomerase: ilvC.
Step 8: (R)-3-Hydroxy-3-methyl-2-oxopentanoate <=> (R)-2,3-Dihydroxy-3-methylpentanoate. (R)-2,3-Dihydroxy-3-methylpentanoate + NADP+ <=> (R)-3-Hydroxy-3-methyl-2-oxopentanoate + NADPH + H+ (R05068, EC 1.1.1.86). Catalysed by ketol-acid reductoisomerase: ilvC.
Step 9: (R)-2,3-Dihydroxy-3-methylpentanoate => (S)-3-Methyl-2-oxopentanoic acid. (R)-2,3-Dihydroxy-3-methylpentanoate <=> (S)-3-Methyl-2-oxopentanoic acid + H2O (R05070, EC 4.2.1.9). Catalysed by dihydroxy-acid dehydratase: ilvD.
Step 10: (S)-3-Methyl-2-oxopentanoic acid => L-Isoleucine. L-Isoleucine + 2-Oxoglutarate <=> (S)-3-Methyl-2-oxopentanoic acid + L-Glutamate (R02199, EC 2.6.1.42). Catalysed by branched-chain amino acid aminotransferase: ilvE.

Leucine biosynthesis, 2-oxoisovalerate => 2-oxoisocaproate (module M00432, complete in this genome)
Step 1: 3-Methyl-2-oxobutanoic acid + Acetyl-CoA => alpha-Isopropylmalate. alpha-Isopropylmalate + CoA <=> Acetyl-CoA + 3-Methyl-2-oxobutanoic acid + H2O (R01213, EC 2.3.3.13). Catalysed by 2-isopropylmalate synthase: CCV52592_0766, leuA (CCV52592_1193).
Step 2: alpha-Isopropylmalate <=> (2R,3S)-3-Isopropylmalate. alpha-Isopropylmalate <=> 2-Isopropylmaleate + H2O (R03968, EC 4.2.1.33). Catalysed by 3-isopropylmalate/(R)-2-methylmalate dehydratase large subunit: leuC (CCV52592_0608); 3-isopropylmalate/(R)-2-methylmalate dehydratase small subunit: leuD (CCV52592_1364). Then: (2R,3S)-3-Isopropylmalate <=> 2-Isopropylmaleate + H2O (R04001, EC 4.2.1.33). Catalysed by 3-isopropylmalate/(R)-2-methylmalate dehydratase large subunit: leuC; 3-isopropylmalate/(R)-2-methylmalate dehydratase small subunit: leuD.
Step 3: (2R,3S)-3-Isopropylmalate => 4-Methyl-2-oxopentanoate. (2R,3S)-3-Isopropylmalate + NAD+ <=> (2S)-2-Isopropyl-3-oxosuccinate + NADH + H+ (R04426, EC 1.1.1.85). Catalysed by 3-isopropylmalate dehydrogenase: leuB (CCV52592_1365). Then: 4-Methyl-2-oxopentanoate + CO2 <=> (2S)-2-Isopropyl-3-oxosuccinate (R01652). Non-enzymatic.

Isoleucine biosynthesis, pyruvate => 2-oxobutanoate (module M00535, partly present)
Step 1: Pyruvate => (R)-2-Methylmalate. Reaction R07399. No gene is listed for this step.
Step 2: (R)-2-Methylmalate => 2-Methylmaleate. (R)-2-Methylmalate <=> 2-Methylmaleate + H2O (R03896, EC 4.2.1.35). Catalysed by 3-isopropylmalate/(R)-2-methylmalate dehydratase large subunit: leuC; 3-isopropylmalate/(R)-2-methylmalate dehydratase small subunit: leuD.
Step 3: 2-Methylmaleate => D-erythro-3-Methylmalate. 2-Methylmaleate + H2O <=> D-erythro-3-Methylmalate (R03898, EC 4.2.1.35). Catalysed by 3-isopropylmalate/(R)-2-methylmalate dehydratase large subunit: leuC; 3-isopropylmalate/(R)-2-methylmalate dehydratase small subunit: leuD.
Step 4: D-erythro-3-Methylmalate => 2-Oxobutanoate. 2-Oxobutanoate + CO2 + NADH + H+ <=> D-erythro-3-Methylmalate + NAD+ (R00994, EC 1.1.1.85). Catalysed by 3-isopropylmalate dehydrogenase: leuB.

Further reactions
  L-Threonine => 2-Oxobutanoate. L-Threonine <=> 2-Oxobutanoate + Ammonia (R00996, EC 4.3.1.19). Catalysed by threonine dehydratase: ilvA (CCV52592_1422).
  L-Leucine <=> 4-Methyl-2-oxopentanoate. L-Leucine + 2-Oxoglutarate <=> 4-Methyl-2-oxopentanoate + L-Glutamate (R01090, EC 2.6.1.42). Catalysed by branched-chain amino acid aminotransferase: ilvE.

Modules complete in this genome
  Valine/isoleucine biosynthesis, pyruvate => valine / 2-oxobutanoate => isoleucine (M00019)
  Isoleucine biosynthesis, threonine => 2-oxobutanoate => isoleucine (M00570)
  Leucine biosynthesis, 2-oxoisovalerate => 2-oxoisocaproate (M00432)
